Pectin biosynthesis in Gossypium aridum

Class: Glycan metabolism. Proteins placed by automatic annotation (unreviewed entries).

Other members. Genes: Goari_016086 (A0A7J8WHW1), Goari_016510 (A0A7J8WIR9), Goari_016620 (A0A7J8WJ43), Goari_016726 (A0A7J8WJF3), Goari_016945 (A0A7J8WK26), Goari_017237 (A0A7J8WLC7), Goari_017633 (A0A7J8WM65), Goari_011262 (A0A7J8WWU3), Goari_012367 (A0A7J8X0N3), Goari_023855 (A0A7J8X4U4), Goari_026480 (A0A7J8XCD6), Goari_013150 (A0A7J8XEA9), Goari_013422 (A0A7J8XET0), Goari_013850 (A0A7J8XG11), Goari_006075 (A0A7J8XLY6), Goari_009101 (A0A7J8XVZ9), Goari_005027 (A0A7J8Y6S6), Goari_020972 (A0A7J8YCW6), Goari_021011 (A0A7J8YDV3), Goari_021570 (A0A7J8YEP8), Goari_001145 (A0A7J8YIW8), Goari_027423 (A0A7J8YQA5)
